UDP-N-acetyl-alpha-D-glucosamine biosynthesis in Xylanibacillus composti

Class: Nucleotide-sugar biosynthesis. Proteins placed by automatic annotation (unreviewed entries).

Sub-pathway: UDP-N-acetyl-alpha-D-glucosamine from N-acetyl-alpha-D-glucosamine 1-phosphate
Step 1 of 1: UDP-N-acetylglucosamine diphosphorylase (EC 2.7.7.23); glucosamine-1-phosphate N-acetyltransferase (EC 2.3.1.157). Genes: glmU (XYCOK13_01000, A0A8J4H0D5)
  N-acetyl-alpha-D-glucosamine 1-phosphate + UTP + H(+) = UDP-N-acetyl-alpha-D-glucosamine + diphosphate [RHEA:13509]
  alpha-D-glucosamine 1-phosphate + acetyl-CoA = N-acetyl-alpha-D-glucosamine 1-phosphate + CoA + H(+) [RHEA:13725]
